farnesylcysteine salvage pathway

Organism: Zea mays M162W
Source: MaizeGDB_E2P2_M162W E2P2 pathway table (computationally predicted pathway/genome database)

Reaction steps:
1. S-(2E,6E)-farnesyl-L-cysteine + dioxygen + H2O => (2E,6E)-farnesal + L-cysteine + hydrogen peroxide (EC 1.8.3.6; RXN-11623)
   no enzyme is linked to this step in the database
2. (2E,6E)-farnesal + NADPH + H+ => (2E,6E)-farnesol + NADP+ (EC 1.1.1.216; FARNESOL-DEHYDROGENASE-RXN)
   no enzyme is linked to this step in the database
3. CTP + (2E,6E)-farnesol => CDP + (2E,6E)-farnesyl phosphate + H+ (EC 2.7.1.216; RXN-11625)
   enzyme: farnesol kinase, encoded by Zm00033ab207110, Zm00033ab389620
4. (2E,6E)-farnesyl phosphate + CTP => (2E,6E)-farnesyl diphosphate + CDP (EC 2.7.4.32; RXN-11626)
   no enzyme is linked to this step in the database

Genes (2): Zm00033ab207110, Zm00033ab389620

Identifier: PWY-6577
Synonyms: farnesylcysteine detoxification pathway; (E,E)-farnesyl diphosphate biosynthesis II; all trans-farnesyl diphosphate biosynthesis II; farnesylcysteine from farnesylated protein salvage pathway
Pathway class: All-Trans-Farnesyl-PP-Biosynthesis; Detoxification
Evidence in the reference record: computational

Summary (from the reference record of this pathway):
Protein prenylation is an important regulatory modification that can often affect the ability of proteins to interact with membranes or other proteins. Through a series of successive reactions, prenylated proteins typically end up with a C-terminal cysteine residue bearing a farnesylcysteine or geranylgeranylcysteine methyl ester. Therefore, during the process of prenylated protein degradation, S-(2E,6E)-farnesyl-L-cysteine or all-trans-geranylgeranylcysteine are typically released [PMID 17425716, 19969520]. The pathway depicted here shows a way that these isoprenylcysteine compounds can be recycled for further use in the cell while preventing the accumulation of potentially dangerous substances. For instance, free S-(2E,6E)-farnesyl-L-cysteine can cause problems for cells by acting as a competitive inhibitor of regulatory isoprenylcysteine methyltransferases (ICMTs) that modify prenylated proteins [PMID 19969520]. And, 2-trans,-6-trans-farnesol can be toxic at high levels [PMID 10938345]. Meanwhile, (2E,6E)-farnesyl diphosphate is an important compound used for protein prenylation, sterol biosynthesis, and sesquiterpene biosynthesis [PMID 10557276]. Although this pathway has been hypothesized to occur in Arabidopsis thaliana col and other important enzymatic activities associated with the pathway have been detected in Nicotiana tabacum and Ipomoea batatas, there is no direct evidence for all of the enzymes present in the pathway in any one species. It is also unclear what other species this pathway is likely to exist in. Given the widespread occurence of prenylated proteins and biosynthetic pathways that utilize (2E,6E)-farnesyl diphosphate in the plant kingdom, numerous plant species may use this pathway. However, there are alternative mechanisms for metabolizing S-(2E,6E)-farnesyl-L-cysteine and farnesylcysteine methyl esters that depend on the activity of flavin-dependent monooxygenases or cysteine Β-lyases shown to exist in pigs and rats [PMID 8199308, 2318851] which may also exist in some plants. Yeast also certainly generate farnesylated proteins [PMID 1917931], but the fate of S-(2E,6E)-farnesyl-L-cysteine and farnesylcysteine methyl esters in fungi is unknown. Currently, there is no evidence for the existence of this pathway in prokaryotes. Interestingly, blocks in early steps in this pathway can affect biological processes that depend on protein prenylation. For instance, abscisic acid (ABA)-mediated signaling in Arabidopsis thaliana col involves the targeted methylation of the farnesylcysteine residue on prenylated proteins via isoprenylcysteine methyltransferases (ICMTs). Normal ABA signaling is disrupted when mutants with lowered farnesylcysteine lyase activity have elevated levels of free S-(2E,6E)-farnesyl-L-cysteine that acts as a competitive inhibitor of ICMTs [PMID 17425716, 19969520].
